A KEGG organism pathway
Organism: Agrobacterium pusense CFBP5875 (Prokaryotes > Bacteria > Alphaproteobacteria > Agrobacterium)
The steps and any description are KEGG's general ones. This genome's genes are matched to them by orthology.

[Genes]
mutS (CFBP5875_00105): DNA mismatch repair protein MutS [K03555]
mutL (CFBP5875_02030): DNA mismatch repair endonuclease MutL [K03572]
CFBP5875_03535: ATP-dependent helicase [K03657; EC 5.6.2.4]
CFBP5875_08750: ATP-dependent DNA helicase [K03657; EC 5.6.2.4]
CFBP5875_22135: ATP-dependent helicase [K03657; EC 5.6.2.4]
CFBP5875_13890: exodeoxyribonuclease VII large subunit [K03601; EC 3.1.11.6]
CFBP5875_02260: exodeoxyribonuclease VII small subunit [K03602; EC 3.1.11.6]
recJ (CFBP5875_06550): single-stranded-DNA-specific exonuclease RecJ [K07462; EC 3.1.-.-]
CFBP5875_06080: single-stranded DNA-binding protein [K03111]
dnaE (CFBP5875_05360): DNA polymerase III subunit alpha [K02337; EC 2.7.7.7]
CFBP5875_14055: DNA polymerase III subunit beta [K02338; EC 2.7.7.7]
CFBP5875_13060: DNA polymerase III subunit gamma/tau [K02343; EC 2.7.7.7]
CFBP5875_12165: DNA polymerase III subunit delta [K02340; EC 2.7.7.7]
CFBP5875_06160: DNA polymerase III subunit delta' [K02341; EC 2.7.7.7]
CFBP5875_08825: DNA polymerase III subunit epsilon [K02342; EC 2.7.7.7]
dnaQ (CFBP5875_12615): DNA polymerase III subunit epsilon [K02342; EC 2.7.7.7]
CFBP5875_14330: 3'-5' exonuclease [K02342; EC 2.7.7.7]
CFBP5875_04275: DNA polymerase III subunit chi [K02339; EC 2.7.7.7]
ligA (CFBP5875_08850): NAD-dependent DNA ligase LigA [K01972; EC 6.5.1.2]

The pathway described above: Mismatch repair - Agrobacterium pusense CFBP5875
KEGG pathway rpus03430
Class: Genetic Information Processing > Replication and repair
